RNA polymerase - Pantoea eucrina
KEGG pathway per03020
Organism: Pantoea eucrina (Prokaryotes > Bacteria > Enterobacteria > Pantoea)
Derived from the reference map by orthology, which does not show that the pathway is active here.
Class: Genetic Information Processing > Transcription

Genes
  rpoB (LAC65_00770): DNA-directed RNA polymerase subunit beta [K03043; EC 2.7.7.6]
  rpoC (LAC65_00775): DNA-directed RNA polymerase subunit beta' [K03046; EC 2.7.7.6]
  rpoA (LAC65_14480): DNA-directed RNA polymerase subunit alpha [K03040; EC 2.7.7.6]
  rpoZ (LAC65_15750): DNA-directed RNA polymerase subunit omega [K03060; EC 2.7.7.6]
